Non-phosphorylated Entner-Doudoroff pathway in Methanosalsum zhilinae DSM 4017

Genome GCF_000217995.1 (Euryarchaeota); 1 of 11 orthologous groups present.

- GckA, Glycerate 2-kinase (COG2379; EC 2.7.1.165): MZHIL_RS00040 (WP_013897328.1, 441 aa)
Not found in this genome: Gdh (COG1063), Gld (COG2303), Gnl (COG3386), GntK (COG3265), GntF (COG1070), Gad (COG4948), CutA (COG1529), CutB (COG1319), CutC (COG2080), GarK (COG1929)
